Organism: Asparagus officinalis
Source: MapMan bin assignment (PLAZA 5.0)

Asparagine (9):
evm.TU.AsparagusV1_05.1510.V1.1, evm.TU.AsparagusV1_07.692.V1.1, evm.TU.AsparagusV1_01.2293.V1.1, evm.TU.AsparagusV1_02.278.V1.1, evm.TU.AsparagusV1_06.2005.V1.1, evm.TU.AsparagusV1_01.3298.V1.1, evm.TU.AsparagusV1_07.3631.V1.1, evm.TU.AsparagusV1_07.801.V1.1, evm.TU.AsparagusV1_07.693.V1.1

Acids (49):
evm.TU.AsparagusV1_07.3340.V1.1, evm.TU.AsparagusV1_03.1752.V1.1, evm.TU.AsparagusV1_04.2689.V1.1, evm.TU.AsparagusV1_08.2.V1.1, evm.TU.AsparagusV1_09.1341.V1.1, evm.TU.AsparagusV1_09.268.V1.1, evm.TU.AsparagusV1_09.865.V1.1, evm.TU.AsparagusV1_10.435.V1.1, evm.TU.AsparagusV1_08.2236.V1.1, evm.TU.AsparagusV1_10.596.V1.1, evm.TU.AsparagusV1_02.1180.V1.1, evm.TU.AsparagusV1_04.2587.V1.1, evm.TU.AsparagusV1_09.1489.V1.1, evm.TU.AsparagusV1_08.1867.V1.1, evm.TU.AsparagusV1_09.518.V1.1, evm.TU.AsparagusV1_08.3491.V1.1, evm.TU.AsparagusV1_09.1357.V1.1, evm.TU.AsparagusV1_07.2110.V1.1, evm.TU.AsparagusV1_05.1868.V1.1, evm.TU.AsparagusV1_01.3502.V1.1, evm.TU.AsparagusV1_08.1924.V1.1, evm.TU.AsparagusV1_05.3212.V1.1, evm.TU.AsparagusV1_04.813.V1.1, evm.TU.AsparagusV1_06.174.V1.1, evm.TU.AsparagusV1_08.141.V1.1,
evm.TU.AsparagusV1_03.467.V1.1, evm.TU.AsparagusV1_04.2809.V1.1, evm.TU.AsparagusV1_02.2223.V1.1, evm.TU.AsparagusV1_02.1330.V1.1, evm.TU.AsparagusV1_05.1688.V1.1, evm.TU.AsparagusV1_07.2986.V1.1, evm.TU.AsparagusV1_05.2763.V1.1, evm.TU.AsparagusV1_08.2568.V1.1, evm.TU.AsparagusV1_04.2239.V1.1, evm.TU.AsparagusV1_02.460.V1.1, evm.TU.AsparagusV1_05.1149.V1.1, evm.TU.AsparagusV1_03.526.V1.1, evm.TU.AsparagusV1_01.3202.V1.1, evm.TU.AsparagusV1_03.2408.V1.1, evm.TU.AsparagusV1_08.1819.V1.1, evm.TU.AsparagusV1_03.1586.V1.1, evm.TU.AsparagusV1_03.1550.V1.1, evm.TU.AsparagusV1_06.1269.V1.1, evm.TU.AsparagusV1_02.1172.V1.1, evm.TU.AsparagusV1_04.2692.V1.1, evm.TU.AsparagusV1_08.1118.V1.1, evm.TU.AsparagusV1_03.2917.V1.1, evm.TU.AsparagusV1_07.3549.V1.1, evm.TU.AsparagusV1_01.1028.V1.1

MapMan bin: Amino acid metabolism > biosynthesis > aspartate family
Identifier: 4.1.2
Parent bin: Amino acid metabolism > biosynthesis
Child terms with annotated genes: Amino acid metabolism > biosynthesis > aspartate family > asparagine (9); Amino acid metabolism > biosynthesis > aspartate family > aspartate-derived amino acids (49)
